EMBL GEMs Vibrio aerogenes CECT 7868: Transport, Outer Membrane
Organism: Vibrio aerogenes CECT 7868
36 reactions and 17 genes.
The model file names no subsystems; reactions are grouped by the subsystem or pathway that their identifiers have in BiGG, VMH, KEGG or MetaCyc, so a group may be only a fragment of its pathway.

- 1,4-alpha-D-glucan [extracellular space] → 1,4-alpha-D-glucan [periplasm]. 1,4-alpha-D-glucan transport via diffusion (extracellular to periplasm) irreversible (EC 2.4.1.161), encoded by WP_073604518.1.
- Adenosine [extracellular space] ⇌ Adenosine [periplasm]. Adenosine transport via diffusion (extracellular to periplasm), encoded by WP_073604294.1.
- Arsenate [extracellular space] ⇌ Arsenate [periplasm]. Arsenate transporter (extracellular to periplasm), encoded by WP_073604490.1 or WP_073605886.1.
- Chloramphenicol [periplasm] + H+ [periplasm] → H+ [cytosol] + Chloramphenicol [extracellular space]. Chloramphenicol transport via TolC system, encoded by (WP_073603032.1 and WP_073605589.1 and WP_073605590.1) or (WP_073603430.1 and WP_073605589.1 and WP_073605590.1).
- Deoxyadenosine [extracellular space] ⇌ Deoxyadenosine [periplasm]. Deoxyadenosine transport via diffusion (extracellular to periplasm), encoded by WP_073604294.1.
- Deoxycytidine [extracellular space] ⇌ Deoxycytidine [periplasm]. Deoxycytidine transport via diffusion (extracellular to periplasm), encoded by WP_073604294.1.
- Dodecanoate (n-C12:0) [extracellular space] → Dodecanoate (n-C12:0) [periplasm]. Fatty acid (dodecanoate) transport via facilitated irreversible diffusion (extracellular to periplasm), encoded by WP_073604114.1.
- Doxorubicin [periplasm] + H+ [periplasm] → H+ [cytosol] + Doxorubicin [extracellular space]. Doxorubicin transport via TolC system, encoded by (WP_073603032.1 and WP_073605589.1 and WP_073605590.1) or (WP_073603430.1 and WP_073605589.1 and WP_073605590.1).
- Deoxyuridine [extracellular space] ⇌ Deoxyuridine [periplasm]. Deoxyuridine transport via diffusion (extracellular to periplasm), encoded by WP_073604294.1.
- Fe(III)dicitrate [extracellular space] + H+ [periplasm] → H+ [cytosol] + Fe(III)dicitrate [periplasm]. Ferric-dicitrate transport via ton system (extracellular), encoded by WP_073602796.1 and WP_073602797.1 and WP_073604054.1 and WP_073606143.1.
- Fe-enterobactin [extracellular space] + H+ [periplasm] → H+ [cytosol] + Fe-enterobactin [periplasm]. Fe-enterobactin transport via ton system (extracellular), encoded by WP_073602796.1 and WP_073602797.1 and WP_073604054.1.
- Fusidic acid [periplasm] + H+ [periplasm] → H+ [cytosol] + Fusidic acid [extracellular space]. Fusidic acid transport via TolC system, encoded by (WP_073603032.1 and WP_073605589.1 and WP_073605590.1) or (WP_073603430.1 and WP_073605589.1 and WP_073605590.1).
- Guanine [extracellular space] ⇌ Guanine [periplasm]. Guanine transport via diffusion (extracellular to periplasm), encoded by WP_073604294.1 or WP_073604490.1 or WP_073605886.1.
- Hexadecanoate (n-C16:0) [extracellular space] → Hexadecanoate (n-C16:0) [periplasm]. Hexadecanoate transport via facilitated irreversible diffusion (extracellular to periplasm), encoded by WP_073604114.1.
- Hexadecenoate (n-C16:1) [extracellular space] → Hexadecenoate (n-C16:1) [periplasm]. Hexadecenoate transport via facilitated irreversible diffusion (extracellular to periplasm), encoded by WP_073604114.1.
- 4-Hydroxyphenylacetate [extracellular space] ⇌ 4-Hydroxyphenylacetate [periplasm]. 4-hydroxyphenylacetate transport via diffusion (extracellular to periplasm), encoded by WP_073603321.1 or WP_073604712.1 or WP_073605399.1 or WP_073605817.1.
- Inosine [extracellular space] ⇌ Inosine [periplasm]. Inosine transport via diffusion (extracellular to periplasm), encoded by WP_073604294.1.
- KDO(2)-lipid IV(A) [periplasm] → KDO(2)-lipid IV(A) [extracellular space]. KDO(2)-lipid IV A transport via vector (periplasm to extracellular), no gene assigned.
- Maltopentaose [extracellular space] → Maltopentaose [periplasm]. MaltopentaoseMaltotriose transport via diffusion (extracellular to periplasm) irreversible, encoded by WP_073604518.1.
- Maltose [extracellular space] → Maltose [periplasm]. MaltoseMaltotriose transport via diffusion (extracellular to periplasm) irreversible, encoded by WP_073604518.1.
- Maltotriose [extracellular space] → Maltotriose [periplasm]. Maltotriose transport via diffusion (extracellular to periplasm) irreversible, encoded by WP_073604518.1.
- Maltotetraose [extracellular space] → Maltotetraose [periplasm]. MaltotetraoseMaltotriose transport via diffusion (extracellular to periplasm) irreversible, encoded by WP_073604518.1.
- H+ [periplasm] + Minocycline [periplasm] → H+ [cytosol] + Minocycline [extracellular space]. Minocycline transport via TolC system, encoded by (WP_073603032.1 and WP_073605589.1 and WP_073605590.1) or (WP_073603430.1 and WP_073605589.1 and WP_073605590.1).
- Nitrogen [extracellular space] ⇌ Nitrogen [periplasm]. Nitrogen exchange, diffusion (extra-organism to periplasm), encoded by WP_073604490.1 or WP_073605886.1.
- Octadecanoate (n-C18:0) [extracellular space] → Octadecanoate (n-C18:0) [periplasm]. Octadecanoate transport via facilitated irreversible diffusion (extracellular to periplasm), encoded by WP_073604114.1.
- Octadecenoate (n-C18:1) [extracellular space] → Octadecenoate (n-C18:1) [periplasm]. Octadecenoate (n-C18:1) transport via facilitated irreversible diffusion (extracellular to periplasm), encoded by WP_073604114.1.
- Oxalate [extracellular space] ⇌ Oxalate [periplasm]. Oxalate:Formate antiporter (extracellular to periplasm), encoded by WP_073604490.1 or WP_073605886.1.
- H+ [periplasm] + Salmochelin-S4-Fe-III [extracellular space] → H+ [cytosol] + Salmochelin-S4-Fe-III [periplasm]. Salmochelin S4 Fe III transport via ton system extracellular, no gene assigned.
- Tetradecanoate (n-C14:0) [extracellular space] → Tetradecanoate (n-C14:0) [periplasm]. Tetradecanoate transport via facilitated irreversible diffusion (extracellular to periplasm), encoded by WP_073604114.1.
- Tetradecenoate (n-C14:1) [extracellular space] → Tetradecenoate (n-C14:1) [periplasm]. Tetradecenoate transport via facilitated irreversible diffusion (extracellular to periplasm), encoded by WP_073604114.1.
- H+ [periplasm] + Tetracycline [periplasm] → H+ [cytosol] + Tetracycline [extracellular space]. Tetracycline transport via TolC system, encoded by (WP_073603032.1 and WP_073605589.1 and WP_073605590.1) or (WP_073603430.1 and WP_073605589.1 and WP_073605590.1).
- Uridine [extracellular space] ⇌ Uridine [periplasm]. Uridine transport via diffusion (extracellular to periplasm), encoded by WP_073604294.1.
- Novobiocin [extracellular space] ⇌ Novobiocin [periplasm]. Novobiocin transport via diffusion (extracellular to periplasm), spontaneous (no gene).
- H+ [periplasm] + Novobiocin [periplasm] → H+ [cytosol] + Novobiocin [extracellular space]. Novobiocin transport via TolC system, encoded by (WP_073603032.1 and WP_073605589.1 and WP_073605590.1) or (WP_073603430.1 and WP_073605589.1 and WP_073605590.1).
- Rifampin [extracellular space] ⇌ Rifampin [periplasm]. Rifampin transport via diffusion (extracellular to periplasm), spontaneous (no gene).
- H+ [periplasm] + Rifampin [periplasm] → H+ [cytosol] + Rifampin [extracellular space]. Rifampin transport via TolC system, encoded by (WP_073603032.1 and WP_073605589.1 and WP_073605590.1) or (WP_073603430.1 and WP_073605589.1 and WP_073605590.1).

Genes: WP_073604518.1, WP_073604294.1, WP_073604490.1, WP_073605886.1, WP_073603032.1, WP_073605589.1, WP_073605590.1, WP_073603430.1, WP_073604114.1, WP_073602796.1, WP_073602797.1, WP_073604054.1, WP_073606143.1, WP_073603321.1, WP_073604712.1, WP_073605399.1, WP_073605817.1